Pathway: Vancomycin resistance - Cutibacterium avidum
KEGG pathway pra01502
Organism: Cutibacterium avidum (Prokaryotes > Bacteria > Actinomycetota > Cutibacterium)
Genes are placed on KEGG's reference pathway by orthology. The organism may not use every step.
Class: Human Diseases > Drug resistance: antimicrobial

Vancomycin (VCM) is a glycopeptide antibiotic agent that inhibits the synthesis of peptidolgycan in the production of bacterial cell walls. It is active in most Gram-positive bacteria and acts by binding to the D-Ala-D-Ala C-terminus of pentapeptide, thus blocking the addition of subunits to the peptidoglycan backbone. The resistance to VCM was first described among enterococci in the late 1980s in Europe. Subsequently, vancomycin-resistant enteococci (VRE) have been observed in many countries. The genes encoding resistance are carried on plasmids that can tranfer themselves from cell to cell and on tranponsons that can jump from plamids to the chromosome. Up to now, at least six resistance operon types are characterized, namely VanA, VanB, VanC, VanD, VanE and VanG. The VanA and VanB operons are detected on plasmids or in the chromosome, whereas the rest are found in the chromosome. In addition, Streptomyces, which is non-pathogenic, non-glycopeptide-producing actinomycete, also shows high-level resistance to VCM. In Streptomyces, novel genes (vanK and vanJ) are characterized with no counterparts found in the resistance clusters of pathogenic bacteria. The expression of vancomycin resistance pathway is induced by the VanS-VanR two component system, and D-Ala-D-Lac or D-Ala-D-Ser dipsipeptides are formed in place of D-Ala-D-Ala dipeptide. Thus, VCM cannot bind to pentadepsipeptide[D-Lac] or pentadepsipeptide[D-Ser]. The D-Ala-D-Lac variation shows high levels of resistance to VCM, especially in VanA type, wheras the D-Ala-D-Ser variation shows low levels of resistance. The modified pepidoglycan can interact with cross-linking enzymes (PBPs), thus cell wall is successfully formed.

Genes:
PALO_04270: D-alanine--D-alanine ligase [K01921; EC 6.3.2.4]
PALO_10595: D-alanine--D-alanine ligase [K01921; EC 6.3.2.4]
alr (PALO_10880): alanine racemase [K01775; EC 5.1.1.1]
PALO_07050: UDP-N-acetylmuramyl pentapeptide synthase [K01929; EC 6.3.2.10]
mraY (PALO_07045): phospho-N-acetylmuramoyl-pentapeptide-transferase [K01000; EC 2.7.8.13]
PALO_07030: UDP-N-acetylglucosamine--N-acetylmuramyl-(pentapeptide) pyrophosphoryl-undecaprenol N-acetylglucosamine transferase [K02563; EC 2.4.1.227]
